# LOC101512877 targets

Organism: Cicer arietinum
Source: PlantRegMap
Method: promoter motif matches that lie in conserved elements or pass the FunTFBS conservation filter

Targets with a functional binding site (FunTFBS) (47):
LOC101499178, LOC101509298, LOC101511838, LOC101501496, LOC101501401, LOC101507319, LOC101503709, LOC101491309, LOC101489601, LOC105852952, LOC101509903, LOC101495240, LOC105852340, LOC101496548, LOC101501192, LOC101499809, LOC101489989, LOC101493154, LOC101500811, LOC101492044, LOC101502996, LOC105852748, LOC101509801, LOC101497257, LOC101490889,
LOC101490747, LOC101511581, LOC101504760, LOC101498753, LOC101515521, LOC101494501, LOC101490174, LOC101504254, LOC101499358, LOC101497837, LOC101493399, LOC101498241, LOC101488580, LOC105851093, LOC101496289, LOC105853084, LOC101508898, LOC101490065, LOC101495953, LOC101503909, LOC101489664, LOC101488290

Targets with a motif in a conserved element (77):
LOC101509284, LOC101503111, LOC101502077, LOC101492019, LOC101499740, LOC101504217, psbN, LOC101505123, LOC101489852, LOC101498058, petB, LOC105852193, LOC101488499, LOC105852203, LOC101488730, LOC101498863, LOC105852669, LOC101491105, LOC101491552, LOC101489217, LOC101495631, LOC101500013, LOC101507681, psbH, LOC101508574,
LOC101507836, LOC101503365, LOC101496154, LOC101497109, LOC105852674, LOC101495454, LOC101503516, LOC101491226, LOC101497428, LOC105852711, LOC101501888, LOC101494956, LOC101489367, TRNAA-UGC, LOC101498057, LOC101505372, LOC101510468, LOC101499680, LOC101513841, LOC101499866, LOC101514614, LOC101503491, LOC101497631, LOC101512366, LOC101495163,
LOC101507920, LOC101511442, LOC101501087, LOC101504591, LOC101515034, LOC101506838, LOC101514209, LOC105851834, LOC101510668, LOC101503419, LOC101504600, LOC101492027, TRNAT-CGU, LOC101509431, LOC101502818, LOC101495143, LOC101503648, LOC101504514, LOC101509123, LOC101514016, LOC101490172, LOC101505730, LOC101498183, LOC101514941, LOC101493981,
LOC101510926, LOC101512501
